Exchange and demand reactions in Niastella vici DJ57
Subsystem of EMBL GEMs Niastella vici DJ57, a genome-scale metabolic model of Niastella vici DJ57. It holds 170 reactions.

Boundary reactions, extracellular space, both ways: D-Glucose; H2O; H+; 2-Phosphoglycolate; L-Leucine; 3 Hydroxyphenylacetic acid; 3-Methylbutanoic acid; 4-Hydroxybenzaldehyde; 4-Hydroxy-benzyl alcohol; Chloride; 5-Dehydro-D-gluconate; Dextrin; L-Arabinose; Alpha-L-Arabinan (3 subunits); L Arabinitol; Acetaldehyde; Acetate; N-Acetylneuraminate; Phosphate; Adenosine; Inosine; Ammonium; Adenine; 2-Oxoglutarate; L-Malate; D-Alanyl-D-alanine; D-Alanine; L-Threonine; L-Arginine; Cys-Gly; D Arabinose; Fe3+; L-Lysine; Ornithine; L-Aspartate; Arsenite; Arsenate; Potassium; L-Proline; Cellobiose; Methanol; R R 2 3 Butanediol; Butyrate (n-C4:0); Benzoate; Calcium; Catechol; Cellulose (n=4 repeating units); Choline sulfate; Citrate; Magnesium; Mn2+; Co2+; Zinc; Succinate; Formate; Oxalate; CO2; Cu2+; Cu+; O2; L-Glutamate; Cytidine; Deoxyadenosine; Deoxyinosine; Deoxycytidine; Deoxyguanosine; Deoxyuridine; Celluose (n=500 repeating units, beta-1,4 glc); D-Galacturonate; Ethanolamine; Ethanol; H2; Fe2+; Enterochelin; Fe-enterobactin; L-Fucose; Fumarate; D-Glucose 1-phosphate; Sn-Glycero-3-phosphoethanolamine; Alpha-D-Galactose 1-phosphate; D-Galactose; D-Galactarate; Galactitol; Reduced glutathione; D-Gluconate; D Gluconate; D-Glucarate; D-Glucuronate; Beta-1,3/1,4-glucan (Barley, n=1500, Glc beta1->3,4 Glc); Beta-1,3/1,4-glucan (Barley, n=6, Glc beta1->3,4 Glc); Beta-1,3/1,4-glucan (Barley, n=4, Glc beta1->3,4 Glc); D-Glyceraldehyde; Glycine betaine; Glycolate; Glycerol; 4-Amino-4-deoxy-L-arabinose modified core oligosaccharide lipid A (G. metallireducens, variant 1); 4-Amino-4-deoxy-L-arabinose modified core oligosaccharide lipid A (G. metallireducens, variant 2); Guanosine; Oxidized glutathione; Hydrogen peroxide; Guanine; Hydrogen sulfide; Protoheme; 4-Hydroxyphenylacetate; Hypoxanthine; Taurine; Isobutyrate; L-Idonate; L-Isoleucine; Myo-Inositol; KDO(2)-lipid IV(A); Alpha L Arabinan; Lactose; KDO(2)-lipid (A); L-Lactate; Laminaribiose; Laminarin (n=30 repeat units, beta -1,3 glc); L-Lyxose; Maltoheptaose; Mannotetraose; Undecaprenyl diphosphate; Nitrous oxide; Nicotinate; NMN; Nitrite; N Ribosylnicotinamide C11H15N2O5; Nitrate; Nitric oxide; Uridine; Oxaloacetate; Undecaprenyl diphosphate galactose-rhamnose-mannose-abequose-acetyl; Orotate; Phenylacetic acid; Phthiocerol dimycocerosate A (Mtb); (R)-Pantothenate; Propionate (n-C3:0); Putrescine; Pyruvate; Sulfate; L-Valine; Raffinose; Ribitol; Spermidine; Urea; L-Rhamnose; Salmochelin-S4-Fe-III; Salmochelin-S4; Shikimate; Sulfite; Sulfur.
Boundary reactions, extracellular space, both ways: D-tartrate; Thymidine; Trimethylamine; Trimethylamine N-oxide; Toluene; Trehalose; Thiosulfate; Undecaprenyl phosphate; Xanthosine; Xylan (12 backbone units, 3 glcur side chain); Xylan (4 backbone units, 1 glcur side chain); Xylan (8 backbone units, 2 glcur side chain); Xylotriose; D-Xylose; Xylobiose.
Boundary reactions, cytosol, leaves the system: P-Cresol; 5'-deoxyribose; 4-hydroxy-5-methyl-3(2H)-furanone; Lipoate (protein bound); Siroheme.